NAD(+) biosynthesis in Pseudomonas jessenii

Class: Cofactor biosynthesis. Proteins placed by automatic annotation (unreviewed entries).

Sub-pathway: iminoaspartate from L-aspartate (oxidase route)
Step 1 of 1: L-aspartate oxidase (EC 1.4.3.16). Genes: SAMN04490187_2369 (A0A231GK26), nadB (FHG55_20915, A0A5C4KSP3)
  L-aspartate + O2 = iminosuccinate + H2O2 [RHEA:25876]

Sub-pathway: nicotinate D-ribonucleotide from nicotinate
Step 1 of 1: nicotinate phosphoribosyltransferase (EC 6.3.4.21). Genes: pncB (SAMN04490187_1490, A0A231G6Q8), pncB (FHG55_00810, A0A5C4L5M3)
  5-phospho-alpha-D-ribose 1-diphosphate + nicotinate + ATP + H2O = nicotinate beta-D-ribonucleotide + ADP + phosphate + diphosphate [RHEA:36163]

Sub-pathway: quinolinate from L-kynurenine
Step 2 of 3: kynureninase (EC 3.7.1.3). Genes: kynU (SAMN04490187_2609, A0A231GN14)
  L-kynurenine + H2O = anthranilate + L-alanine + H(+) [RHEA:16813]
  3-hydroxy-L-kynurenine + H2O = 3-hydroxyanthranilate + L-alanine + H(+) [RHEA:25143]

Sub-pathway: quinolinate from iminoaspartate
Step 1 of 1: quinolinate synthase (EC 2.5.1.72). Genes: nadA (SAMN04490187_5882, A0A231GLH6), nadA (FHG55_10105, A0A2V4LD38)
  iminosuccinate + dihydroxyacetone phosphate = quinolinate + phosphate + 2 H2O + H(+) [RHEA:25888]

Sub-pathway: nicotinate D-ribonucleotide from quinolinate
Step 1 of 1: nicotinate-nucleotide diphosphorylase (carboxylating) (EC 2.4.2.19). Genes: SAMN04490187_1708 (A0A231GID0)
  nicotinate beta-D-ribonucleotide + CO2 + diphosphate = quinolinate + 5-phospho-alpha-D-ribose 1-diphosphate + 2 H(+) [RHEA:12733]

Sub-pathway: deamido-NAD(+) from nicotinate D-ribonucleotide
Step 1 of 1: nicotinate-nucleotide adenylyltransferase (EC 2.7.7.18). Genes: nadD (SAMN04490187_0199, A0A231FX04), nadD (FHG55_11540, A0A5C4L1C4)
  nicotinate beta-D-ribonucleotide + ATP + H(+) = deamido-NAD(+) + diphosphate [RHEA:22860]

Sub-pathway: NAD(+) from deamido-NAD(+) (ammonia route)
Step 1 of 1: NAD(+) synthase (EC 6.3.1.5). Genes: nadE (SAMN04490187_1489, A0A231G6N7), nadE (FHG55_00815, A0A5C4L645)
  deamido-NAD(+) + NH4(+) + ATP = AMP + diphosphate + NAD(+) + H(+) [RHEA:21188]

Not placed at a step:
Other members. Genes: FHG55_23470 (A0A5C4KT16)
